UMP biosynthesis via de novo pathway in Aeribacillus pallidus

Class: Pyrimidine metabolism. Proteins placed by automatic annotation (unreviewed entries).

Sub-pathway: (S)-dihydroorotate from bicarbonate
Step 1 of 3: carbamoyl-phosphate synthase (glutamine-hydrolyzing) (EC 6.3.5.5); glutaminase (EC 3.5.1.2). Genes: carA (AZI98_11705, A0A165X882), carA (AZI98_04040, A0A165YPV7)
  hydrogencarbonate + L-glutamine + 2 ATP + H2O = carbamoyl phosphate + L-glutamate + 2 ADP + phosphate + 2 H(+) [RHEA:18633]
  L-glutamine + H2O = L-glutamate + NH4(+) [RHEA:15889]
Step 1 of 3: carbamoyl-phosphate synthase (glutamine-hydrolyzing) (EC 6.3.5.5); carbamoyl-phosphate synthase (ammonia) (EC 6.3.4.16). Genes: carB (AZI98_11700, A0A165X873), carB (AZI98_04035, A0A165YPU5)
  hydrogencarbonate + L-glutamine + 2 ATP + H2O = carbamoyl phosphate + L-glutamate + 2 ADP + phosphate + 2 H(+) [RHEA:18633]
  hydrogencarbonate + NH4(+) + 2 ATP = carbamoyl phosphate + 2 ADP + phosphate + 2 H(+) [RHEA:18029]
Step 2 of 3: aspartate carbamoyltransferase (EC 2.1.3.2). Genes: pyrB (AZI98_11715, A0A165XDT2)
  carbamoyl phosphate + L-aspartate = N-carbamoyl-L-aspartate + phosphate + H(+) [RHEA:20013]
Step 3 of 3: dihydroorotase (EC 3.5.2.3). Genes: pyrC (AZI98_11710, A0A161ZRZ6)
  (S)-dihydroorotate + H2O = N-carbamoyl-L-aspartate + H(+) [RHEA:24296]

Sub-pathway: orotate from (S)-dihydroorotate (NAD(+) route)
Step 1 of 1: dihydroorotate dehydrogenase (NAD(+)) (EC 1.3.1.14). Genes: pyrD (AZI98_11690, A0A165X846)
  (S)-dihydroorotate + NAD(+) = orotate + NADH + H(+) [RHEA:13513]
  (S)-dihydroorotate + A = orotate + AH2 [RHEA:18073]

Sub-pathway: UMP from orotate
Step 1 of 2: orotate phosphoribosyltransferase (EC 2.4.2.10). Genes: pyrE (AZI98_11680, A0A165X838)
  orotidine 5'-phosphate + diphosphate = orotate + 5-phospho-alpha-D-ribose 1-diphosphate [RHEA:10380]
Step 2 of 2: orotidine-5'-phosphate decarboxylase (EC 4.1.1.23). Genes: pyrF (AZI98_11685, A0A161Y270)
  orotidine 5'-phosphate + H(+) = UMP + CO2 [RHEA:11596]

Not placed at a step:
Other members. Genes: pyrK (AZI98_11695, A0A165X860)
